Guanine degradation in Malurus elegans

Class: Purine metabolism. Proteins placed by automatic annotation (unreviewed entries).

Sub-pathway: xanthine from guanine
Step 1 of 1: guanine deaminase (EC 3.5.4.3). Genes: Gda (MALELE_R13839, A0A7K6GIC6)
  guanine + H2O + H(+) = xanthine + NH4(+) [RHEA:14665]
